Myo-inositol degradation into D-glucuronate in Neonectria ditissima

Class: Polyol metabolism. Proteins placed by automatic annotation (unreviewed entries).

Sub-pathway: D-glucuronate from myo-inositol
Step 1 of 1: inositol oxygenase (EC 1.13.99.1). Genes: AK830_g1745 (A0A0P7BM93)
  myo-inositol + O2 = D-glucuronate + H2O + H(+) [RHEA:23696]
